Organism: Oryza sativa japonica Nipponbare
Source: RiceCyc 3.0 (computationally predicted pathway/genome database)

Reaction steps:
1. UDP-D-xylose => UDP-L-arabinose (EC 5.1.3.5)
   no enzyme is linked to this step in the database

Pathway name: UDP-L-arabinose biosynthesis I (from UDP-xylose)

Identifier: PWY-63
Synonyms: UDP-L-arabinose biosynthesis (de novo synthesis)
Pathway class: Sugar Nucleotides
Linked pathways: UDP-D-xylose -> UDP-D-xylose biosynthesis
Expected taxonomic range: Embryophyta
Evidence: experimental
References: PMID 10517829, 15134748, 12566589, 192218, 5483919, 192219, 13821949

Summary:
General Information: L-Arabinose, the 4-epimer of D-xylose, is a monosaccharide found primarily in plants. It is mainly present in cell wall polymers such as pectic (rhamnogalacturonan I, rhamnogalacturonan II) and hemicellulosic (xylan, xyloglucan) components, as well as in the glycosyl-moieties of proteins such as arabinogalactan proteins and extensions [PMID 10517829, 10640355]. Although little is known of the incorporation of arabinose into these polymers or the contribution of the arabinosyl-substituents to the functions of the wall polymers, it has been demonstrated that arabinose-containing polymers are derived from UDP-L-arabinose, the activated sugar used by arabinosyltransferases.

The formation of UDP-L-arabinose occurs via two routes: a) the de novo synthesis route (this pathway) involves the epimerisation of UDP-D-xylose by a UDP-D-xylose 4-epimerase, and b) a salvage pathway leading to the formation of UDP-L-arabinose from free arabinose (UDP-L-arabinose biosynthesis II (from L-arabinose)). 

Key Notes on the Enzymes: Few UDP-D-xylose 4-epimerases have been described in the literature although this enzymatic activity has been described for several plants [PMID 192218, 192219, 13821949, 5483919]. One has been purified from wheat germ extract. When the enzymatic activity of this enzyme was tested, the reversible conversion of UDP-L-arabinose (UDP-L-Ara) to UDP-D-xylose (UDP-D-Xyl) was achieved with an equilibrium constant of 1.25 [PMID 5483919]. More recently, the Arabidopsis thaliana MUR4 mutant was described which was shown to be affected in its ability to epimerize UDP-D-Xyl to UDP-L-Ara [PMID 10517829, 12566589]. Although the MUR4 protein was expressed in transgenic yeast cells and shown to possess UDP-D-xylose 4-epimerase activity, the corresponding enzyme has not yet been fully purified.

Important Note: In cell wall the majority of arabinose is in a furanose, not pyranose, configuration.
